A KEGG organism pathway
Organism: Mycolicibacterium sp. HK-90 (Prokaryotes > Bacteria > Actinomycetota > Mycolicibacterium)
The steps and any description are KEGG's general ones. This genome's genes are matched to them by orthology.

Reactions
L-Tyrosine <=> 3-(4-Hydroxyphenyl)pyruvate. L-Tyrosine + 2-Oxoglutarate <=> 3-(4-Hydroxyphenyl)pyruvate + L-Glutamate (R00734, EC 2.6.1.9). Catalysed by histidinol-phosphate aminotransferase: QU592_06895, QU592_15160, cobC (QU592_18995), hisC (QU592_29350).
Homogentisate => 4-Maleylacetoacetate. Homogentisate + Oxygen <=> 4-Maleylacetoacetate (R02519, EC 1.13.11.5). Catalysed by homogentisate 1,2-dioxygenase: QU592_09755.
3,4-Dihydroxyphenylacetate => Homovanillate. S-Adenosyl-L-methionine + 3,4-Dihydroxyphenylacetate <=> S-Adenosyl-L-homocysteine + Homovanillate (R03304, EC 2.1.1.6). Catalysed by catechol O-methyltransferase: QU592_17470.
Tyramine => 4-Hydroxyphenylacetaldehyde. Tyramine + H2O + Oxygen <=> 4-Hydroxyphenylacetaldehyde + Ammonia + Hydrogen peroxide (R02382, EC 1.4.3.21, 1.4.3.4). Catalysed by monoamine oxidase: QU592_04050, QU592_08620, QU592_09550, QU592_10650, QU592_17380; primary-amine oxidase: QU592_17935.
3-Fumarylpyruvate => Pyruvate + Fumarate. 3-Fumarylpyruvate + H2O <=> Fumarate + Pyruvate (R01085, EC 3.7.1.20). Catalysed by fumarylpyruvate hydrolase: QU592_30520.
4-Hydroxyphenylacetate => 3,4-Dihydroxyphenylacetate. 4-Hydroxyphenylacetate + Oxygen + NADH + H+ <=> 3,4-Dihydroxyphenylacetate + NAD+ + H2O (R02698, EC 1.14.14.9). Catalysed by 4-hydroxyphenylacetate 3-monooxygenase: QU592_03060; anthranilate 3-monooxygenase (FAD) / 4-hydroxyphenylacetate 3-monooxygenase: QU592_07890.
4-Hydroxyphenylacetaldehyde => 4-Hydroxyphenylethanol. 4-Hydroxyphenylethanol + NAD+ <=> 4-Hydroxyphenylacetaldehyde + NADH + H+ (R04304, EC 1.1.1.90). Catalysed by aryl-alcohol dehydrogenase: QU592_09540.
Succinate semialdehyde => Succinate. Succinate semialdehyde + NAD+ + H2O <=> Succinate + NADH + H+ (R00713, EC 1.2.1.16). Catalysed by succinate-semialdehyde dehydrogenase / glutarate-semialdehyde dehydrogenase: QU592_02415, QU592_03140, QU592_07330, QU592_25080, QU592_26855, QU592_29925.
Succinate semialdehyde => Succinate. Succinate semialdehyde + NADP+ + H2O <=> Succinate + NADPH + H+ (R00714, EC 1.2.1.16, 1.2.1.79). Catalysed by succinate-semialdehyde dehydrogenase / glutarate-semialdehyde dehydrogenase: QU592_02415, QU592_03140, QU592_07330, QU592_25080, QU592_26855, QU592_29925.
Dopamine => 3,4-Dihydroxyphenylacetaldehyde. Dopamine + H2O + Oxygen <=> 3,4-Dihydroxyphenylacetaldehyde + Ammonia + Hydrogen peroxide (R04300, EC 1.4.3.21, 1.4.3.4). Catalysed by monoamine oxidase: QU592_04050, QU592_08620, QU592_09550, QU592_10650, QU592_17380; primary-amine oxidase: QU592_17935.
Dopamine => 3-Methoxytyramine. S-Adenosyl-L-methionine + Dopamine <=> S-Adenosyl-L-homocysteine + 3-Methoxytyramine (R04301, EC 2.1.1.6). Catalysed by catechol O-methyltransferase: QU592_17470.
3-Methoxytyramine => 3-Methoxy-4-hydroxyphenylacetaldehyde. 3-Methoxytyramine + H2O + Oxygen <=> 3-Methoxy-4-hydroxyphenylacetaldehyde + Hydrogen peroxide + Ammonia (R04890, EC 1.4.3.4). Catalysed by monoamine oxidase: QU592_04050, QU592_08620, QU592_09550, QU592_10650, QU592_17380.
L-Noradrenaline => 3,4-Dihydroxymandelaldehyde. L-Noradrenaline + H2O + Oxygen <=> 3,4-Dihydroxymandelaldehyde + Ammonia + Hydrogen peroxide (R02532, EC 1.4.3.4). Catalysed by monoamine oxidase: QU592_04050, QU592_08620, QU592_09550, QU592_10650, QU592_17380.
3,4-Dihydroxymandelate <=> 3-Methoxy-4-hydroxymandelate. S-Adenosyl-L-methionine + 3,4-Dihydroxymandelate <=> S-Adenosyl-L-homocysteine + 3-Methoxy-4-hydroxymandelate (R04887, EC 2.1.1.6). Catalysed by catechol O-methyltransferase: QU592_17470.
L-Noradrenaline => L-Normetanephrine. S-Adenosyl-L-methionine + L-Noradrenaline <=> S-Adenosyl-L-homocysteine + L-Normetanephrine (R02534, EC 2.1.1.6). Catalysed by catechol O-methyltransferase: QU592_17470.
L-Normetanephrine => 3-Methoxy-4-hydroxyphenylglycolaldehyde. L-Normetanephrine + H2O + Oxygen <=> 3-Methoxy-4-hydroxyphenylglycolaldehyde + Ammonia + Hydrogen peroxide (R04893, EC 1.4.3.4). Catalysed by monoamine oxidase: QU592_04050, QU592_08620, QU592_09550, QU592_10650, QU592_17380.
L-Adrenaline => 3,4-Dihydroxymandelaldehyde. L-Adrenaline + H2O + Oxygen <=> 3,4-Dihydroxymandelaldehyde + Methylamine + Hydrogen peroxide (R02919, EC 1.4.3.4). Catalysed by monoamine oxidase: QU592_04050, QU592_08620, QU592_09550, QU592_10650, QU592_17380.
L-Adrenaline => L-Metanephrine. S-Adenosyl-L-methionine + L-Adrenaline <=> S-Adenosyl-L-homocysteine + L-Metanephrine (R02920, EC 2.1.1.6). Catalysed by catechol O-methyltransferase: QU592_17470.
L-Metanephrine => 3-Methoxy-4-hydroxyphenylglycolaldehyde. L-Metanephrine + H2O + Oxygen <=> 3-Methoxy-4-hydroxyphenylglycolaldehyde + Hydrogen peroxide + Methylamine (R04894, EC 1.4.3.4). Catalysed by monoamine oxidase: QU592_04050, QU592_08620, QU592_09550, QU592_10650, QU592_17380.
3-Hydroxyphenylacetate => 3,4-Dihydroxyphenylacetate. 3-Hydroxyphenylacetate + Oxygen + NADH + H+ <=> 3,4-Dihydroxyphenylacetate + NAD+ + H2O (R03299, EC 1.14.14.9). Catalysed by 4-hydroxyphenylacetate 3-monooxygenase: QU592_03060; anthranilate 3-monooxygenase (FAD) / 4-hydroxyphenylacetate 3-monooxygenase: QU592_07890.
3,4-Dihydroxyphenylethyleneglycol <=> 3,4-Dihydroxymandelaldehyde. 3,4-Dihydroxyphenylethyleneglycol + NAD+ <=> 3,4-Dihydroxymandelaldehyde + NADH + H+ (R04880, EC 1.1.1.1). Catalysed by alcohol dehydrogenase: QU592_09610; S-(hydroxymethyl)glutathione dehydrogenase / alcohol dehydrogenase: QU592_00895, QU592_26625; alcohol dehydrogenase, propanol-preferring: QU592_16905, QU592_19850.
3,4-Dihydroxyphenylethyleneglycol => 3-Methoxy-4-hydroxyphenylethyleneglycol. S-Adenosyl-L-methionine + 3,4-Dihydroxyphenylethyleneglycol <=> S-Adenosyl-L-homocysteine + 3-Methoxy-4-hydroxyphenylethyleneglycol (R04881, EC 2.1.1.6). Catalysed by catechol O-methyltransferase: QU592_17470.

The pathway described above: Tyrosine metabolism - Mycolicibacterium sp. HK-90
KEGG pathway myh00350
Class: Metabolism > Amino acid metabolism
